L-ascorbate biosynthesis in Streptomyces cellostaticus

Class: Cofactor biosynthesis. Proteins placed by automatic annotation (unreviewed entries).

Other members. Genes: AQI88_27050 (A0A101NHS1)
